Receptor: ptprd
Organism: Xenopus tropicalis

Ligands in cell-cell communication lists:
- il1rap: listed by ConnectomeDB2025; inferred from the human pair; PMID 22357843, 25908590
- il1rapl1: listed by ConnectomeDB2025; inferred from the human pair; PMID 21926414
- lrfn4: listed by ConnectomeDB2025; inferred from the human pair; PMID 26321637
- lrfn5: listed by ConnectomeDB2025; inferred from the human pair; PMID 27225731
- lrrc4b: listed by ConnectomeDB2025; inferred from the human pair; PMID 20139422, 23345436
- nlgn3: listed by ConnectomeDB2025; inferred from the human pair; PMID 33758193
- omg: listed by ConnectomeDB2025; inferred from the human pair; PMID 36178190
- slitrk1: listed by ConnectomeDB2025; inferred from the human pair; PMID 23345436
- slitrk2: listed by ConnectomeDB2025; inferred from the human pair; PMID 23345436, 25989451
- slitrk3: listed by ConnectomeDB2025; inferred from the human pair; PMID 22286174, 23345436
- slitrk5: listed by ConnectomeDB2025; inferred from the human pair; PMID 26004511